Molybdopterin biosynthesis in Abditibacterium utsteinense

Class: Cofactor biosynthesis. Proteins placed by automatic annotation (unreviewed entries).

Member: molybdopterin molybdotransferase (EC 2.10.1.1). Genes: B1R32_103170 (A0A2S8SVU1)
  adenylyl-molybdopterin + molybdate = Mo-molybdopterin + AMP + H(+) [RHEA:35047]
Member: GTP 3',8-cyclase (EC 4.1.99.22). Genes: moaA (B1R32_10761, A0A2S8STC8)
  GTP + AH2 + S-adenosyl-L-methionine = (8S)-3',8-cyclo-7,8-dihydroguanosine 5'-triphosphate + 5'-deoxyadenosine + L-methionine + A + H(+) [RHEA:49576]
Member: cyclic pyranopterin monophosphate synthase (EC 4.6.1.17). Genes: B1R32_102170 (A0A2S8SWJ0)
  (8S)-3',8-cyclo-7,8-dihydroguanosine 5'-triphosphate = cyclic pyranopterin phosphate + diphosphate [RHEA:49580]
Other members. Genes: B1R32_10371 (A0A2S8SVK2)
